L-methionine biosynthesis via de novo pathway in Marinobacterium mangrovicola

Class: Amino-acid biosynthesis. Proteins placed by automatic annotation (unreviewed entries).

Sub-pathway: L-homoserine from L-aspartate
Step 1 of 3: aspartate kinase (EC 2.7.2.4). Genes: CLV83_1875 (A0A4R1GIT0)
  L-aspartate + ATP = 4-phospho-L-aspartate + ADP [RHEA:23776]
Step 2 of 3: aspartate-semialdehyde dehydrogenase (EC 1.2.1.11). Genes: asd (CLV83_1551, A0A4R1GPS6)
  L-aspartate 4-semialdehyde + phosphate + NADP(+) = 4-phospho-L-aspartate + NADPH + H(+) [RHEA:24284]
Step 3 of 3: homoserine dehydrogenase (EC 1.1.1.3). Genes: CLV83_3393 (A0A4R1GDJ6)
  L-homoserine + NAD(+) = L-aspartate 4-semialdehyde + NADH + H(+) [RHEA:15757]

Sub-pathway: O-succinyl-L-homoserine from L-homoserine
Step 1 of 1: homoserine O-succinyltransferase (EC 2.3.1.46). Genes: metXS (CLV83_0065, A0A4R1H4B0)
  L-homoserine + succinyl-CoA = O-succinyl-L-homoserine + CoA [RHEA:22008]

Sub-pathway: L-homocysteine from O-succinyl-L-homoserine
Step 1 of 1. Genes: metZ (CLV83_1541, A0A4R1GPR8)
  O-succinyl-L-homoserine + hydrogen sulfide = L-homocysteine + succinate [RHEA:27826]

Sub-pathway: L-methionine from L-homocysteine (MetH route)
Step 1 of 1: methionine synthase (EC 2.1.1.13). Genes: CLV83_1458 (A0A4R1GY08)
  (6S)-5-methyl-5,6,7,8-tetrahydrofolate + L-homocysteine = (6S)-5,6,7,8-tetrahydrofolate + L-methionine [RHEA:11172]
